L-kynurenine degradation in Dissoconium aciculare CBS 342.82

Class: Amino-acid degradation. Proteins placed by automatic annotation (unreviewed entries).

Sub-pathway: L-alanine and anthranilate from L-kynurenine
Step 1 of 1: kynureninase (EC 3.7.1.3). Genes: BNA5 (K489DRAFT_376902, A0A6J3MF60)
  L-kynurenine + H2O = anthranilate + L-alanine + H(+) [RHEA:16813]
  3-hydroxy-L-kynurenine + H2O = 3-hydroxyanthranilate + L-alanine + H(+) [RHEA:25143]
Step 1 of 1: kynureninase (EC 3.7.1.3). Genes: BNA5 (K489DRAFT_409702, A0A6J3M3S4)
  3-hydroxy-L-kynurenine + H2O = 3-hydroxyanthranilate + L-alanine + H(+) [RHEA:25143]
  L-kynurenine + H2O = anthranilate + L-alanine + H(+) [RHEA:16813]
